Exopolysaccharide biosynthesis - Blattabacterium cuenoti
KEGG pathway blp00543
Organism: Blattabacterium cuenoti (Prokaryotes > Bacteria > Bacteroidota > Blattabacterium)
Genes are placed on KEGG's reference pathway by orthology. The organism may not use every step.
Class: Metabolism > Glycan biosynthesis and metabolism

Genes
* cysE (BPAA_364): serine O-acetyltransferase [K00640; EC 2.3.1.30]
